MapMan bin: Secondary metabolism > terpenoids > carotenoid biosynthesis > xanthophylls > violaxanthin de-epoxidase (VDE)
Species: Durio zibethinus
Database: MapMan bin assignment (PLAZA 5.0)
Identifier: 9.1.6.2.2
Parent bin: Secondary metabolism > terpenoids > carotenoid biosynthesis > xanthophylls

Genes assigned to this bin (1):
- Duzib177G1122
